Organism: Polaromonas naphthalenivorans CJ2. Proteins placed by automatic annotation (unreviewed entries).

Sub-pathway: L-leucine from 3-methyl-2-oxobutanoate
Step 3 of 4: 3-isopropylmalate dehydrogenase (EC 1.1.1.85). Genes: leuB (Pnap_3041, A1VRR2)
  (2R,3S)-3-isopropylmalate + NAD(+) = 4-methyl-2-oxopentanoate + CO2 + NADH [RHEA:32271]
Step 4 of 4: branched-chain-amino-acid transaminase (EC 2.6.1.42). Genes: ilvE (Pnap_0147, A1VIJ4)
  L-leucine + 2-oxoglutarate = 4-methyl-2-oxopentanoate + L-glutamate [RHEA:18321]
  L-valine + 2-oxoglutarate = 3-methyl-2-oxobutanoate + L-glutamate [RHEA:24813]
  L-isoleucine + 2-oxoglutarate = (S)-3-methyl-2-oxopentanoate + L-glutamate [RHEA:24801]

Pathway: L-leucine biosynthesis (amino-acid biosynthesis) in Polaromonas naphthalenivorans CJ2.
